9597 (GEMsforTrophicLevels): Eicosanoid metabolism
Organism: Pan paniscus
60 reactions and 39 genes.

1. HMR_8545, EC 1.13.11.-
   arachidonate + O2 => 12(R)-HPETE  (cytosol)
   Genes: ALOX12B

2. HMR_8546
   (13E)-11alpha-hydroxy-9,15-dioxoprost-13-enoate + H+ + NADPH <=> NADP+ + prostaglandin E1  (cytosol)
   Genes: CBR3 or CBR1 or DHRS4

3. HMR_8547
   H2O + leukotriene C4 <=> glycine + leukotriene F4  (cytosol)

4. HMR_8552
   H2O + LTD4 <=> glycine + leukotriene E4  (cytosol)

5. HMR_8549
   H2O + leukotriene F4 <=> glutamate + leukotriene E4  (cytosol)

6. HMR_8550, EC 4.4.1.20
   GSH + leukotriene A4 => leukotriene C4  (endoplasmic reticulum)
   Genes: LTC4S

7. HMR_8548, EC 2.3.2.2
   H2O + leukotriene C4 <=> glutamate + LTD4  (endoplasmic reticulum)
   Genes: GGT5 or GGT7 or GGT6

8. HMR_8554, EC 1.14.14.1
   arachidonate + H+ + NADPH + O2 => 12-hydroxy-arachidonate + H2O + NADP+  (endoplasmic reticulum)
   Genes: CYP2F1

9. HMR_8555, EC 1.14.14.1
   arachidonate + H+ + NADPH + O2 => 18-hydroxy-arachidonate + H2O + NADP+  (endoplasmic reticulum)
   Genes: CYP4F8

10. HMR_8556, EC 1.14.14.1
   arachidonate + H+ + NADPH + O2 => 10-HETE + H2O + NADP+  (endoplasmic reticulum)
   Genes: CYP4F12

11. HMR_8557, EC 1.14.99.1
   arachidonate + H+ + NADPH + 2 O2 => H2O + NADP+ + prostaglandin H2  (cytosol)
   Genes: PTGS1 or PTGS2

12. HMR_8558, EC 1.14.99.1
   arachidonate + H+ + NADPH + 2 O2 => H2O + NADP+ + prostaglandin H2  (endoplasmic reticulum)
   Genes: PTGS1 or PTGS2

13. HMR_8559, EC 5.3.99.2
   prostaglandin D2 <=> prostaglandin H2  (endoplasmic reticulum)
   Genes: HPGDS or PTGDS

14. HMR_8560, EC 5.3.99.3
   prostaglandin E2 <=> prostaglandin H2  (endoplasmic reticulum)
   Genes: PTGES3 or PTGES2 or PTGES

15. HMR_8561
   20-OH-LTB4 + O2 => 20-COOH-LTB4 + H+ + H2O  (endoplasmic reticulum)

16. Cytochrome P450 Leukotriene B4
   20-OH-LTB4 + NADPH + 1.5 O2 => 20-COOH-LTB4 + 2 H2O + NADP+  (endoplasmic reticulum)
   Evidence: PMID 11160764, 2172735, 3001504

17. Phosphatidate Phosphatase, EC 3.1.3.4
   H2O + 1-lyso-2-arachidonoyl-phosphatidate <=> Pi + 2-arachidonoylglycerol  (Golgi apparatus)
   Genes: PLPP3
   Evidence: PMID 11641243

18. Phosphatidate Phosphatase, EC 3.1.3.4
   H2O + 1-lyso-2-arachidonoyl-phosphatidate <=> Pi + 2-arachidonoylglycerol  (endoplasmic reticulum)
   Genes: PLPP3
   Evidence: PMID 11641243

19. Prostaglandin-Endoperoxide Synthase, EC 1.14.99.1
   O2 + 2-arachidonoylglycerol => 12-hydroperoxyeicosatetraenoate-glyceryl-ester  (endoplasmic reticulum)
   Genes: PTGS1 or PTGS2
   Evidence: PMID 12244105

20. RE2078
   prostaglandin E2 <=> H2O + prostaglandin A2  (mitochondria)
   Evidence: PMID 10200320, 234423

21. Glutathione Transferase, EC 2.5.1.18
   GSH + prostaglandin A2 <=> S-(PGA2)-glutathione  (mitochondria)
   Genes: GSTK1 or MGST1 or GSTZ1
   Evidence: PMID 9755286

22. Long-Chain-Fatty-Acid- Coenzyme A Ligase, EC 6.2.1.3
   6,7-dihydro-5-oxo-12-epi-LTB4 + ATP + CoA <=> 5-oxo-12(R)-hydroxy-eicosa-(8E,10E,14Z)-trienoyl-CoA + AMP + PPi  (mitochondria)
   Genes: ACSL5 or ACSL3 or ACSL4 or ACSL1 or ACSL6
   Evidence: PMID 9784915

23. Long-Chain-Fatty-Acid- Coenzyme A Ligase, EC 6.2.1.3
   6,7-dihydro-5-oxo-12-epi-LTB4 + ATP + CoA <=> 5-oxo-12(R)-hydroxy-eicosa-(8E,10E,14Z)-trienoyl-CoA + AMP + PPi  (endoplasmic reticulum)
   Genes: ACSL5 or ACSL3 or ACSL4 or ACSL1 or ACSL6 or SLC27A2
   Evidence: PMID 9784915

24. Long-Chain-Fatty-Acid- Coenzyme A Ligase, EC 6.2.1.3
   6,7-dihydro-5-oxo-12-epi-LTB4 + ATP + CoA <=> 5-oxo-12(R)-hydroxy-eicosa-(8E,10E,14Z)-trienoyl-CoA + AMP + PPi  (peroxisome)
   Genes: ACSL5 or ACSL3 or ACSL4 or ACSL1 or ACSL6 or SLC27A2
   Evidence: PMID 9784915

25. 3-Hydroxyacyl Coenzyme A Dehydrogenase, EC 1.1.1.35
   NAD+ + 3(S),12(R)-dihydroxy-5-oxo-eicosa-(8E,10E,14Z)-trienoyl-CoA <=> H+ + NADH + 3,5-dioxo-12(R)-hydroxy-eicosa-(8E,10E,14Z)-trienoyl-CoA  (cytosol)
   Genes: HSD17B10
   Evidence: PMID 7649996

26. Palmitoyl Coenzyme A Hydrolase, EC 3.1.2.2
   H2O + 3-oxo-10(R)-hydroxy-octadeca-(6E,8E,12Z)-trienoyl-CoA <=> 3-oxo-10(R)-hydroxy-octadeca-(6E,8E,12Z)-trienoate + CoA + H+  (cytosol)
   Genes: ACOT2 or ENSPPAG00000012443 or BAAT
   Evidence: PMID 11673457

27. 3-Hydroxyacyl Coenzyme A Dehydrogenase, EC 1.1.1.35
   NAD+ + 3(S),12(S)-dihydroxy-5-oxo-eicosa-(8E,10E,14Z)-trienoyl-CoA <=> H+ + NADH + 3,5-dioxo-12(S)-hydroxy-eicosa-(8E,10E,14Z)-trienoyl-CoA  (cytosol)
   Genes: HSD17B10
   Evidence: PMID 7649996

28. Palmitoyl Coenzyme A Hydrolase, EC 3.1.2.2
   H2O + 3-oxo-10(S)-hydroxy-octadeca-(6E,8E,12Z)-trienoyl-CoA <=> 3-oxo-10(S)-hydroxy-octadeca-(6E,8E,12Z)-trienoate + CoA + H+  (cytosol)
   Genes: ACOT2 or ENSPPAG00000012443 or BAAT
   Evidence: PMID 11673457

29. RE3421, EC 1.5.1.29
   prostaglandin J2 <=> delta-12-prostaglandin J2  (mitochondria)
   Evidence: PMID 11786541, 8521498

30. Glutathione Transferase, EC 2.5.1.18
   GSH + delta-12-prostaglandin J2 <=> S-(9-deoxy-delta9,12-PGD2)-glutathione  (mitochondria)
   Genes: GSTK1 or MGST1 or GSTZ1
   Evidence: PMID 9755286

31. RE3421
   prostaglandin J2 <=> delta-12-prostaglandin J2  (endoplasmic reticulum)
   Evidence: PMID 11786541, 8521498

32. Glutathione Transferase, EC 2.5.1.18
   delta-12-prostaglandin J2 + GSH <=> S-(9-deoxy-delta9,12-PGD2)-glutathione  (endoplasmic reticulum)
   Genes: MGST1 or MGST2 or MGST3
   Evidence: PMID 9755286

33. Leukotriene-B4 20-Monooxygenase, EC 1.14.13.30
   10,11-dihydro-12-epi-LTB4 + H+ + NADPH + O2 => 20-OH-10,11-dihydro-LTB4 + H2O + NADP+  (cytosol)
   Evidence: PMID 8244977, 9862787

34. Leukotriene-B4 20-Monooxygenase, EC 1.14.13.30
   H+ + NADPH + O2 + 10,11-dihydro-12-epi-LTB4 => 20-OH-10,11-dihydro-LTB4 + H2O + NADP+  (endoplasmic reticulum)
   Genes: CYP4F2 or CYP4F3 or CYP4F22
   Evidence: PMID 8244977, 9862787

35. Palmitoyl Coenzyme A Hydrolase, EC 3.1.2.2
   H2O + 3(S),10(R)-OH-octadeca-6-trans-4,12-cis-trienoyl-CoA <=> CoA + H+ + 3(S),10(R)-OH-octadeca-6-trans-4,12-cis-trienoate  (cytosol)
   Genes: ACOT2 or ENSPPAG00000012443 or BAAT
   Evidence: PMID 11673457

36. Long-Chain-Fatty-Acid- Coenzyme A Ligase, EC 6.2.1.3
   10,11-dihydro-12-epi-LTB4 + ATP + CoA <=> 10,11-dihydro-LTB4-CoA + AMP + PPi  (mitochondria)
   Genes: ACSL5 or ACSL3 or ACSL4 or ACSL1 or ACSL6
   Evidence: PMID 9784915

37. Long-Chain-Fatty-Acid- Coenzyme A Ligase, EC 6.2.1.3
   ATP + CoA + 10,11-dihydro-12-epi-LTB4 <=> 10,11-dihydro-LTB4-CoA + AMP + PPi  (endoplasmic reticulum)
   Genes: ACSL5 or ACSL3 or ACSL4 or ACSL1 or ACSL6 or SLC27A2
   Evidence: PMID 9784915

38. Long-Chain-Fatty-Acid- Coenzyme A Ligase, EC 6.2.1.3
   10,11-dihydro-12-epi-LTB4 + ATP + CoA <=> 10,11-dihydro-LTB4-CoA + AMP + PPi  (peroxisome)
   Genes: ACSL5 or ACSL3 or ACSL4 or ACSL1 or ACSL6 or SLC27A2
   Evidence: PMID 9784915

39. 3-Hydroxyacyl Coenzyme A Dehydrogenase, EC 1.1.1.35
   NAD+ + 3(S),5(S),12(R)-trihydroxy-eicosa-8-trans-6,14-cis-trienoyl-CoA <=> H+ + NADH + 3-oxo-5(S),12(R)-dihydroxy-eicosa-8-trans-6,14-cis-trienoyl-CoA  (cytosol)
   Genes: HSD17B10
   Evidence: PMID 11368003, 9862787

40. RE3449C
   3 arachidonate + 5 H+ + 5 O2- => 3 9-peroxy-(5Z,7E,11Z,14Z)-eicosatetraenoate + 4 H2O  (cytosol)
   Evidence: PMID 2123555

41. RE3452C
   3 arachidonate + 5 H+ + 5 O2- => 3 12-peroxy-(5Z,8Z,10E,14Z)-eicosatetraenoate + 4 H2O  (cytosol)
   Evidence: PMID 2123555

42. RE3455C
   4 arachidonate + 5 O2 => 4 8-peroxy-(5Z,9E,11Z,14Z)-eicosatetraenoate + 2 H2O  (cytosol)
   Evidence: PMID 2123555

43. RE3458C
   3 arachidonate + 5 H+ + 5 O2- => 3 11-peroxy-(5Z,8Z,12E,14Z)-eicosatetraenoate + 4 H2O  (cytosol)
   Evidence: PMID 2123555

44. RE3490, EC 3.1.2.2
   15(S)-HPETE <=> 15(S)-HEPE + H2O  (cytosol)
   Evidence: PMID 11034610

45. Arachidonate 5-Lipoxygenase, EC 1.13.11.34
   O2 + (18R)-HEPE => H2O + 5,6-epoxy,(18R)-HEPE  (nucleus)
   Genes: ALOX5
   Evidence: PMID 11034610

46. Glutathione Transferase, EC 2.5.1.18
   GSH + 9-deoxy-delta12-PGD2 <=> S-(9-deoxy-delta12-PGD2)-glutathione  (mitochondria)
   Genes: GSTK1 or MGST1 or GSTZ1
   Evidence: PMID 9755286

47. Glutathione Transferase, EC 2.5.1.18
   GSH + prostaglandin J2 <=> S-(PGJ2)-glutathione  (mitochondria)
   Genes: GSTK1 or MGST1 or GSTZ1
   Evidence: PMID 9755286

48. Glutathione Transferase, EC 2.5.1.18
   GSH + prostaglandin J2 <=> S-(PGJ2)-glutathione  (endoplasmic reticulum)
   Genes: MGST1 or MGST2 or MGST3
   Evidence: PMID 9755286

49. RE3535, EC 1.13.11.34
   2 H+ + prostaglandin D2 <=> H2O + 9-deoxy-delta12-PGD2  (endoplasmic reticulum)
   Evidence: PMID 9755286

50. Glutathione Transferase, EC 2.5.1.18
   GSH + 9-deoxy-delta12-PGD2 <=> S-(9-deoxy-delta12-PGD2)-glutathione  (endoplasmic reticulum)
   Genes: MGST1 or MGST2 or MGST3
   Evidence: PMID 9755286

51. Glutathione Transferase, EC 2.5.1.18
   GSH + prostaglandin A2 <=> S-(PGA2)-glutathione  (endoplasmic reticulum)
   Genes: MGST1 or MGST2 or MGST3
   Evidence: PMID 9755286

52. Glutathione Transferase, EC 2.5.1.18
   GSH + prostaglandin A1 <=> S-(PGA1)-glutathione  (mitochondria)
   Genes: GSTK1 or MGST1 or GSTZ1
   Evidence: PMID 9755286

53. Glutathione Transferase, EC 2.5.1.18
   GSH + prostaglandin A1 <=> S-(PGA1)-glutathione  (endoplasmic reticulum)
   Genes: MGST1 or MGST2 or MGST3
   Evidence: PMID 9755286

54. Palmitoyl Coenzyme A Hydrolase, EC 3.1.2.2
   H2O + 18-CoA-18-oxo-dinor-LTB4 <=> CoA + H+ + omega-carboxy-trinor-LTB4  (cytosol)
   Genes: ACOT2 or ENSPPAG00000012443 or BAAT
   Evidence: PMID 11673457

55. 3-Hydroxyacyl Coenzyme A Dehydrogenase, EC 1.1.1.35
   NAD+ + 20-CoA-20-oxo-18r-hydroxy-LTB4 <=> H+ + NADH + 18,20-dioxo-20-CoA-LTB4  (cytosol)
   Genes: HSD17B10
   Evidence: PMID 12054595

56. Prostaglandin-E Synthase, EC 5.3.99.3
   prostaglandin H1 <=> prostaglandin E1  (nucleus)
   Genes: PTGES3
   Evidence: PMID 9115911, 9732298

57. Carbonyl Reductase (NADPH), EC 1.1.1.184
   H+ + NADPH + 12-oxo-20-carboxy-LTB4 <=> NADP+ + 12-oxo-10,11-dihydro-20-COOH-LTB4  (mitochondria)
   Genes: DHRS4
   Evidence: PMID 8244977, 9862787

58. Carbonyl Reductase (NADPH), EC 1.1.1.184
   H+ + NADPH + 12-oxo-20-carboxy-LTB4 <=> NADP+ + 12-oxo-10,11-dihydro-20-COOH-LTB4  (peroxisome)
   Genes: DHRS4
   Evidence: PMID 8244977, 9862787

59. Formation of 15-Keto-Prostaglandin F2A, EC 1.1.1.141, 1.1.1.196
   NAD+ + prostaglandin F2alpha <=> H+ + NADH + 15-Keto-Prostaglandin F2A  (cytosol)
   Genes: HPGD
   Evidence: PMID 21962087

60. Formation of Thromboxane B2
   H2O + thromboxane A2 <=> thromboxane B2  (cytosol)
   Evidence: PMID 21962087